Pathway: Glycerophospholipid metabolism - Nocardioides dokdonensis
KEGG pathway ndk00564
Organism: Nocardioides dokdonensis (Prokaryotes > Bacteria > Actinomycetota > Nocardioides)
Projected from a reference pathway through KEGG orthologs, so not all of it need apply to this organism.
Class: Metabolism > Lipid metabolism

Reactions:
* Choline phosphate => CDP-choline. CTP + Choline phosphate <=> Diphosphate + CDP-choline (R01890, EC 2.7.7.15). Catalysed by choline-phosphate cytidylyltransferase: tagD (I601_3986).
* Phosphatidate => CDP-diacylglycerol. CTP + Phosphatidate <=> Diphosphate + CDP-diacylglycerol (R01799, EC 2.7.7.41). Catalysed by phosphatidate cytidylyltransferase: cdsA (I601_2548).
* 1,2-Diacyl-sn-glycerol => Phosphatidate. ATP + 1,2-Diacyl-sn-glycerol <=> ADP + Phosphatidate (R02240, EC 2.7.1.107). Catalysed by diacylglycerol kinase (ATP): ytlR (I601_0924), dagK_1 (I601_1147).
* sn-Glycero-3-phosphocholine => sn-Glycerol 3-phosphate + Choline. sn-Glycero-3-phosphocholine + H2O <=> Choline + sn-Glycerol 3-phosphate (R01030, EC 3.1.4.46). Catalysed by glycerophosphoryl diester phosphodiesterase: glpQ (I601_0288), ugpQ_1 (I601_1130), glpQ1 (I601_1379), ugpQ_2 (I601_3290), I601_3371.
* sn-Glycerol 3-phosphate <=> Glycerone phosphate. sn-Glycerol 3-phosphate + NAD+ <=> Glycerone phosphate + NADH + H+ (R00842, EC 1.1.1.94). Catalysed by glycerol-3-phosphate dehydrogenase (NAD(P)+): gpsA (I601_2496).
* 1-Acyl-sn-glycerol 3-phosphate => Phosphatidate. Phosphatidate + CoA <=> 1-Acyl-sn-glycerol 3-phosphate + Acyl-CoA (R02241, EC 2.3.1.51). Catalysed by 1-acyl-sn-glycerol-3-phosphate acyltransferase: plsC_1 (I601_0071), plsC_4 (I601_2685), plsC_5 (I601_3095), I601_3705.
* sn-Glycerol 3-phosphate <=> Glycerone phosphate. sn-Glycerol 3-phosphate + NADP+ <=> Glycerone phosphate + NADPH + H+ (R00844, EC 1.1.1.94). Catalysed by glycerol-3-phosphate dehydrogenase (NAD(P)+): gpsA.
* sn-Glycerol 3-phosphate <=> Glycerone phosphate. sn-Glycerol 3-phosphate + FAD <=> Glycerone phosphate + FADH2 (R00848, EC 1.1.5.3). Catalysed by glycerol-3-phosphate dehydrogenase: glpD_2 (I601_2553), glpD_1 (I601_1150).
* sn-Glycero-3-phosphoethanolamine => Ethanolamine + sn-Glycerol 3-phosphate. sn-Glycero-3-phosphoethanolamine + H2O <=> Ethanolamine + sn-Glycerol 3-phosphate (R01470, EC 3.1.4.46). Catalysed by glycerophosphoryl diester phosphodiesterase: glpQ, ugpQ_1, glpQ1, ugpQ_2, I601_3371.
* CDP-diacylglycerol => Phosphatidylglycerophosphate. CDP-diacylglycerol + sn-Glycerol 3-phosphate <=> CMP + Phosphatidylglycerophosphate (R01801, EC 2.7.8.5). Catalysed by CDP-diacylglycerol---glycerol-3-phosphate 3-phosphatidyltransferase: pgsA2_1 (I601_2899), pgsA (I601_2963).
* CDP-diacylglycerol + Phosphatidylglycerol => Cardiolipin. Phosphatidylglycerol + CDP-diacylglycerol <=> Cardiolipin + CMP (R02030, EC 2.7.8.41). Catalysed by cardiolipin synthase (CMP-forming): pgsA2_2 (I601_3238).
* Phosphatidylglycerol => Cardiolipin. 2 Phosphatidylglycerol <=> Cardiolipin + Glycerol (R07390, EC 2.7.8.-). Catalysed by cardiolipin synthase A/B: cls (I601_3521).
